One subsystem of Flavobacterium_frigidarium_A3_bc50__testmultiplegenomes.RAST.fbamodel (TheMEMOLab/SalmonMicrobialGenomeAtlas_SMGA), a genome-scale metabolic model of Flavobacterium frigidarium: 15 reactions and 14 genes.
The model file names no subsystems; reactions are grouped by the subsystem or pathway that their identifiers have in BiGG, VMH, KEGG or MetaCyc, so a group may be only a fragment of its pathway.

reaction | equation | compartment | EC | gene rule | PMID
5-Amino-2-oxopentanoate:2-oxoglutarate aminotransferase | 2-Oxoglutarate + L-histidinol-phosphate <-> L-Glutamate + imidazole acetol-phosphate | cytosol_0 | 2.6.1.9 | Flavobacterium_frigidarium_A3_bc50__testmultiplegenomes.RAST.CDS.1800 | -
N-Formimino-L-glutamate formiminohydrolase | L-Glutamate + Formamide -> H2O + N-Formimino-L-glutamate | cytosol_0 | 3.5.3.8 | Flavobacterium_frigidarium_A3_bc50__testmultiplegenomes.RAST.CDS.1447 | -
1 5 phospho D ribosyl ATP diphosphate phospho alpha D ribosyl transferase | ATP + PRPP -> PPi + H+ + Phosphoribosyl-ATP | cytosol_0 | 2.4.2.17 | Flavobacterium_frigidarium_A3_bc50__testmultiplegenomes.RAST.CDS.1798 | -
Phosphoribosyl-ATP pyrophosphohydrolase | H2O + Phosphoribosyl-ATP -> PPi + 2 H+ + Phosphoribosyl-AMP | cytosol_0 | 3.6.1.31 | Flavobacterium_frigidarium_A3_bc50__testmultiplegenomes.RAST.CDS.1806 | -
1-(5-phospho-D-ribosyl)-AMP 1,6-hydrolase | H2O + Phosphoribosyl-AMP <-> phosphoribosylformiminoaicar-phosphate | cytosol_0 | 3.5.4.19 | Flavobacterium_frigidarium_A3_bc50__testmultiplegenomes.RAST.CDS.1806 | -
N 5 Phospho D ribosylformimino 5 amino 1 5 phospho D ribosyl 4 imidazolecarboxamide ketol isomerase | H+ + phosphoribosylformiminoaicar-phosphate <-> phosphoribulosylformimino-AICAR-phosphate | cytosol_0 | 5.3.1.16 | Flavobacterium_frigidarium_A3_bc50__testmultiplegenomes.RAST.CDS.1803 | -
Imidazole-glycerol-3-phosphate synthase | L-Glutamine + phosphoribulosylformimino-AICAR-phosphate -> L-Glutamate + 2 H+ + D-erythro-imidazol-glycerol-phosphate + AICAR | cytosol_0 | 2.4.2.-, 4.1.3.-, 4.3.2.10 | Flavobacterium_frigidarium_A3_bc50__testmultiplegenomes.RAST.CDS.1802 or Flavobacterium_frigidarium_A3_bc50__testmultiplegenomes.RAST.CDS.1805 | -
D-erythro-1-(Imidazol-4-yl)glycerol 3-phosphate hydro-lyase | D-erythro-imidazol-glycerol-phosphate -> H2O + imidazole acetol-phosphate | cytosol_0 | 4.2.1.19 | Flavobacterium_frigidarium_A3_bc50__testmultiplegenomes.RAST.CDS.1801 | -
L-Histidinol-phosphate phosphohydrolase | H2O + L-histidinol-phosphate -> Phosphate + L-Histidinol | cytosol_0 | 3.1.3.15 | Flavobacterium_frigidarium_A3_bc50__testmultiplegenomes.RAST.CDS.1801 | -
L-Histidinol:NAD+ oxidoreductase | NAD + L-Histidinol <-> NADH + H+ + L-Histidinal | cytosol_0 | 1.1.1.23 | Flavobacterium_frigidarium_A3_bc50__testmultiplegenomes.RAST.CDS.1799 | -
L-Histidinal:NAD+ oxidoreductase | H2O + NAD + L-Histidinal -> NADH + 2 H+ + L-Histidine | cytosol_0 | 1.1.1.23 | Flavobacterium_frigidarium_A3_bc50__testmultiplegenomes.RAST.CDS.1799 | -
L histidine ammonia lyase urocanate forming | L-Histidine -> NH3 + Urocanate | cytosol_0 | 4.3.1.3 | Flavobacterium_frigidarium_A3_bc50__testmultiplegenomes.RAST.CDS.2059 | -
4,5-Dihydro-4-oxo-5-imidazolepropanoate hydro-lyase | H+ + 4-Imidazolone-5-propanoate <-> H2O + Urocanate | cytosol_0 | 4.2.1.49 | Flavobacterium_frigidarium_A3_bc50__testmultiplegenomes.RAST.CDS.2060 | -
4-imidazolone-5-propanoate amidohydrolase | H2O + H+ + 4-Imidazolone-5-propanoate -> N-Formimino-L-glutamate | cytosol_0 | 3.5.2.7 | Flavobacterium_frigidarium_A3_bc50__testmultiplegenomes.RAST.CDS.2061 | -
Imidazole acetaldehyde:NAD+ oxidoreductase | H2O + NAD + Imidazole acetaldehyde -> NADH + 2 H+ + 4-Imidazoleacetate | cytosol_0 | 1.2.1.3 | Flavobacterium_frigidarium_A3_bc50__testmultiplegenomes.RAST.CDS.1301 or Flavobacterium_frigidarium_A3_bc50__testmultiplegenomes.RAST.CDS.3225 | -

Genes: Flavobacterium_frigidarium_A3_bc50__testmultiplegenomes.RAST.CDS.1800, Flavobacterium_frigidarium_A3_bc50__testmultiplegenomes.RAST.CDS.2059, Flavobacterium_frigidarium_A3_bc50__testmultiplegenomes.RAST.CDS.1798, Flavobacterium_frigidarium_A3_bc50__testmultiplegenomes.RAST.CDS.1801, Flavobacterium_frigidarium_A3_bc50__testmultiplegenomes.RAST.CDS.1799, Flavobacterium_frigidarium_A3_bc50__testmultiplegenomes.RAST.CDS.1806, Flavobacterium_frigidarium_A3_bc50__testmultiplegenomes.RAST.CDS.1803, Flavobacterium_frigidarium_A3_bc50__testmultiplegenomes.RAST.CDS.2061, Flavobacterium_frigidarium_A3_bc50__testmultiplegenomes.RAST.CDS.1802, Flavobacterium_frigidarium_A3_bc50__testmultiplegenomes.RAST.CDS.1805, Flavobacterium_frigidarium_A3_bc50__testmultiplegenomes.RAST.CDS.1301, Flavobacterium_frigidarium_A3_bc50__testmultiplegenomes.RAST.CDS.3225, Flavobacterium_frigidarium_A3_bc50__testmultiplegenomes.RAST.CDS.1447, Flavobacterium_frigidarium_A3_bc50__testmultiplegenomes.RAST.CDS.2060

Subsystem: Histidine metabolism